Organism: Carica papaya
Source: MapMan bin assignment (PLAZA 5.0)

Genes assigned to this bin (2):
- Cpa.g.sc2.355
- Cpa.g.sc2.356

MapMan bin: Protein modification > acetylation > NatB N-terminal acetylase complex > auxiliary component NAA25
Identifier: 18.2.2.2
Parent bin: Protein modification > acetylation > NatB N-terminal acetylase complex
